Organism: Mus musculus (translated from human by orthology)
Modification: phosphorylation
Evidence: text mining, prediction, high-throughput screens or automatic expansion of pathway diagrams; not curated as such by hand; the effect may be indirect

Proteins and sites reported downstream:
Ptk2: Tyr861 [REACH; PMID 30866434]; Tyr892 [REACH; PMID 30866434]
Pxn: Tyr31 [REACH; PMID 30462668]

Upstream protein: Bcar1
Protein name: Breast cancer anti-estrogen resistance protein 1